CDP-diacylglycerol biosynthesis in Streptomyces ficellus

Class: Phospholipid metabolism. Proteins placed by automatic annotation (unreviewed entries).

Sub-pathway: CDP-diacylglycerol from sn-glycerol 3-phosphate
Step 3 of 3: phosphatidate cytidylyltransferase (EC 2.7.7.41). Genes: EIZ62_08310 (A0A6I6FP81)
  a 1,2-diacyl-sn-glycero-3-phosphate + CTP + H(+) = a CDP-1,2-diacyl-sn-glycerol + diphosphate [RHEA:16229]
